Organism: Parachlamydia acanthamoebae UV-7, genome GCF_000253035.1 (Chlamydiota); 1 of 4 orthologous groups of one pathway present.

- TamB, Autotransporter translocation and assembly protein TamB (COG2911): PUV_RS03850 (WP_006341890.1, 1165 aa)
Not found in this genome: FhaC (COG2831), Hia (COG5295), EstA (COG5571)

Pathway or system: Type V secretion system.
